DUMP biosynthesis in Candidatus Palibaumannia cicadellinicola

Class: Pyrimidine metabolism. Proteins placed by automatic annotation (unreviewed entries).

Sub-pathway: dUMP from dCTP (dUTP route)
Step 1 of 2: dCTP deaminase (EC 3.5.4.13). Genes: dcd (AB162_345, A0A0K2BLK3)
  dCTP + H2O + H(+) = dUTP + NH4(+) [RHEA:22680]
Step 2 of 2: dUTP diphosphatase (EC 3.6.1.23). Genes: dut (AB162_159, A0A0K2BKC1)
  dUTP + H2O = dUMP + diphosphate + H(+) [RHEA:10248]
